Pathway: Butanoate metabolism - Helobdella robusta
KEGG pathway hro00650
Organism: Helobdella robusta (Eukaryotes > Animals > other Protostomes > Annelids)
Derived from the reference map by orthology, which does not show that the pathway is active here.
Class: Metabolism > Carbohydrate metabolism

[GABA (gamma-Aminobutyrate) shunt (module M00027, complete in this genome)]
(1) L-Glutamate => 4-Aminobutanoate. L-Glutamate <=> 4-Aminobutanoate + CO2 (R00261, EC 4.1.1.15). Catalysed by glutamate decarboxylase: HELRODRAFT_156213, HELRODRAFT_73271.
(2) 4-Aminobutanoate <=> Succinate semialdehyde. 4-Aminobutanoate + 2-Oxoglutarate <=> Succinate semialdehyde + L-Glutamate (R01648, EC 2.6.1.19). Catalysed by 4-aminobutyrate aminotransferase / (S)-3-amino-2-methylpropionate transaminase: HELRODRAFT_114909.
(3) Succinate semialdehyde => Succinate. Succinate semialdehyde + NAD+ + H2O <=> Succinate + NADH + H+ (R00713, EC 1.2.1.24). Catalysed by succinate-semialdehyde dehydrogenase: HELRODRAFT_95271.

[Ketone body biosynthesis, acetyl-CoA => acetoacetate/3-hydroxybutyrate/acetone (module M00088, partly present)]
(1) Acetyl-CoA <=> Acetoacetyl-CoA. 2 Acetyl-CoA <=> CoA + Acetoacetyl-CoA (R00238, EC 2.3.1.9). Catalysed by acetyl-CoA C-acetyltransferase: HELRODRAFT_158201, HELRODRAFT_89153.
(2) Acetoacetyl-CoA + Acetyl-CoA => (S)-3-Hydroxy-3-methylglutaryl-CoA. (S)-3-Hydroxy-3-methylglutaryl-CoA + CoA <=> Acetyl-CoA + H2O + Acetoacetyl-CoA (R01978, EC 2.3.3.10). Catalysed by hydroxymethylglutaryl-CoA synthase: HELRODRAFT_185341.
(3) (S)-3-Hydroxy-3-methylglutaryl-CoA => Acetoacetate + Acetyl-CoA. (S)-3-Hydroxy-3-methylglutaryl-CoA <=> Acetyl-CoA + Acetoacetate (R01360, EC 4.1.3.4). Catalysed by hydroxymethylglutaryl-CoA lyase: HELRODRAFT_185476.
(4) Acetoacetate <=> (R)-3-Hydroxybutanoate. Reaction R01361. No gene is listed for this step.
(5) From the product of step 3: Acetoacetate => Acetone. Reaction R01366. No gene is listed for this step.

[Further reactions]
Acetoacetate <=> Acetoacetyl-CoA. Succinyl-CoA + Acetoacetate <=> Succinate + Acetoacetyl-CoA (R00410, EC 2.8.3.5). Catalysed by 3-oxoacid CoA-transferase: HELRODRAFT_188533.
Acetoacetate => Acetoacetyl-CoA. ATP + Acetoacetate + CoA <=> AMP + Diphosphate + Acetoacetyl-CoA (R01357, EC 6.2.1.16). Catalysed by acetoacetyl-CoA synthetase: HELRODRAFT_103160.
Butanoyl-CoA => Crotonoyl-CoA. Butanoyl-CoA + FAD <=> FADH2 + Crotonoyl-CoA (R01175, EC 1.3.8.1). Catalysed by butyryl-CoA dehydrogenase: HELRODRAFT_109402.
Crotonoyl-CoA <=> (S)-3-Hydroxybutanoyl-CoA. (S)-3-Hydroxybutanoyl-CoA <=> Crotonoyl-CoA + H2O (R03026, EC 4.2.1.17). Catalysed by enoyl-CoA hydratase: HELRODRAFT_79551; enoyl-CoA hydratase / long-chain 3-hydroxyacyl-CoA dehydrogenase: HELRODRAFT_194454.
(S)-3-Hydroxybutanoyl-CoA <=> Acetoacetyl-CoA. (S)-3-Hydroxybutanoyl-CoA + NAD+ <=> Acetoacetyl-CoA + NADH + H+ (R01975, EC 1.1.1.35). Catalysed by 3-hydroxyacyl-CoA dehydrogenase: HELRODRAFT_185875.
2-Oxoglutarate => 2-Hydroxyglutarate. 2-Hydroxyglutarate + FAD <=> 2-Oxoglutarate + FADH2 (R03534, EC 1.1.99.2). Catalysed by 2-hydroxyglutarate dehydrogenase: HELRODRAFT_179569.

[Modules complete in this genome]
GABA (gamma-Aminobutyrate) shunt (M00027)
